# Protein homeostasis > ubiquitin-proteasome system > ubiquitin-fold protein conjugation > Cullin-based ubiquitylation complexes > CUL4-DDB1 E3 ubiquitin ligase complexes > substrate adaptor activities > COP1-SPA substrate adaptor subcomplex > component COP1

Organism: Oryza brachyantha
Source: MapMan bin assignment (PLAZA 5.0)

Genes assigned to this bin (1):
- LOC102702351 (E3 ubiquitin-protein ligase COP1)

Identifier: 19.2.2.8.3.4.4.1
Parent bin: Protein homeostasis > ubiquitin-proteasome system > ubiquitin-fold protein conjugation > Cullin-based ubiquitylation complexes > CUL4-DDB1 E3 ubiquitin ligase complexes > substrate adaptor activities > COP1-SPA substrate adaptor subcomplex
